L-serine biosynthesis in Bergeyella zoohelcum ATCC 43767

Class: Amino-acid biosynthesis. Proteins placed by automatic annotation (unreviewed entries).

Sub-pathway: L-serine from 3-phospho-D-glycerate
Step 2 of 3: phosphoserine transaminase (EC 2.6.1.52). Genes: serC (HMPREF9699_01218, K1LJC4)
  O-phospho-L-serine + 2-oxoglutarate = 3-phosphooxypyruvate + L-glutamate [RHEA:14329]
  4-(phosphooxy)-L-threonine + 2-oxoglutarate = (R)-3-hydroxy-2-oxo-4-phosphooxybutanoate + L-glutamate [RHEA:16573]
